ifosfamide pharmacodynamics pathway
Ictidomys tridecemlineatus, Rat Genome Database Pathway Ontology annotations

The pathway of ifosfamide-target interaction and of the biochemical or physiological responses to drug. Ifosfamide is administered as a prodrug and is widely used as an alkylating agent for the treatment of certain cancers. Genetic variations can cause differences in the response of the organism to the drug.

Identifier: PW:0000766
Parent terms: is a ifosfamide drug pathway
Evidence codes: ISO sequence orthology

Genes annotated directly (2):
- LOC101970529 (aldehyde dehydrogenase, dimeric NADP-preferring): ISO from SMPDB
- Aldh1a1 (aldehyde dehydrogenase 1 family member A1): ISO from SMPDB
